# Nitrogen metabolism - Lactobacillus ultunensis
KEGG pathway luu00910
Organism: Lactobacillus ultunensis (Prokaryotes > Bacteria > Bacilli > Lactobacillus)
Derived from the reference map by orthology, which does not show that the pathway is active here.
Class: Metabolism > Energy metabolism

The biological process of the nitrogen cycle is a complex interplay among different microorganisms catalyzing different reactions, where nitrogen is found in various oxidation states ranging from +5 in nitrate to -3 in ammonia. The core nitrogen cycle involves four reduction pathways and two oxidation pathways. Nitrogen fixation is the process of reducing atmospheric molecular nitrogen to ammonia, a biologically useful reduced form incorporated into amino acids and other vital compounds. The ability of fixing atmospheric nitrogen by the nitrogenase enzyme complex is present in restricted prokaryotes (diazotrophs). The other reduction pathways are assimilatory nitrate reduction and dissimilatory nitrate reduction both for conversion to ammonia, and denitrification. Denitrification is a respiration in which nitrate or nitrite is reduced as a terminal electron acceptor under low oxygen or anoxic conditions, producing gaseous nitrogen compounds (N2, NO and N2O) to the atmosphere. The two oxidation pathways are nitrification and anaerobic ammonium oxidation (anammox). Nitrification is the oxidation of ammonia (NH3) with oxygen into nitrite followed by the oxidation of nitrite into nitrate. The first step is performed by ammonia-oxidizing microorganisms (e.g., Nitrosomonas and Nitrosococcus) and the second step by nitrite-oxidizing microorganisms (e.g., Nitrobacter). Anammox is a biochemical process of oxidizing ammonium (NH4+) into dinitrogen gas (N2) using nitrite as an electron acceptor. It occurs in the anammoxosome, a membrane bound compartment inside the cytoplasm, of anammox bacteria (e.g., Planctomycetes).

Reactions:
- Carbamoyl phosphate => Carbamate. ATP + Carbamate <=> ADP + Carbamoyl phosphate (R01395, EC 2.7.2.2). Catalysed by carbamate kinase: arcC (H4B44_04770).
- Ammonia => L-Glutamine. ATP + L-Glutamate + Ammonia <=> ADP + Orthophosphate + L-Glutamine (R00253, EC 6.3.1.2). Catalysed by glutamine synthetase: glnA (H4B44_03595).
